Lipid metabolism > phytosterol biosynthesis > plant sterol pathway > sterol delta7 reductase
Cardamine hirsuta, MapMan bin assignment (PLAZA 5.0)

Identifier: 5.5.1.6
Parent bin: Lipid metabolism > phytosterol biosynthesis > plant sterol pathway

Genes assigned to this bin (1):
- CARHR040440
